NPR1
Organism: Equus caballus

Ligands in cell-cell communication lists:
- NPPA (Natriuretic peptides A): listed by ConnectomeDB2025; inferred from the human pair; PMID 12547834, 8700153
- NPPB: listed by ConnectomeDB2025; inferred from the human pair; PMID 1309330, 39261724
- NPPC: listed by ConnectomeDB2025; inferred from the human pair; PMID 39261724, 7901875